Lipid IV(A) biosynthesis in Pseudooceanicola pacificus

Class: Glycolipid biosynthesis. Proteins placed by automatic annotation (unreviewed entries).

Sub-pathway: lipid IV(A) from (3R)-3-hydroxytetradecanoyl-[acyl-carrier-protein] and UDP-N-acetyl-alpha-D-glucosamine
Step 6 of 6: tetraacyldisaccharide 4'-kinase (EC 2.7.1.130). Genes: lpxK (GLS40_01715, A0A844W0V3)
  a lipid A disaccharide + ATP = a lipid IVA + ADP + H(+) [RHEA:67840]
